NADH dehydrogenase in Thermosynechococcus vestitus BP-1

Genome GCF_000011345.1 (Cyanobacteriota); 11 of 15 orthologous groups present.

- NuoB, NADH:ubiquinone oxidoreductase 20 kD subunit (chain B) or related Fe-S oxidoreductase (COG0377; EC 7.1.1.2): TLL_RS03585 (WP_011056552.1, 237 aa)
- NuoD, NADH:ubiquinone oxidoreductase 49 kD subunit (chain D) (COG0649; EC 7.1.1.2): TLL_RS06525 (WP_011057128.1, 394 aa)
- NuoK, NADH:ubiquinone oxidoreductase subunit 11 or 4L (chain K) (COG0713; EC 7.1.1.2): TLL_RS03420 (WP_011056517.1, 101 aa)
- NuoA, NADH:ubiquinone oxidoreductase subunit 3 (chain A) (COG0838; EC 7.1.1.2): TLL_RS07245 (WP_126986108.1, 120 aa)
- NuoJ, NADH:ubiquinone oxidoreductase subunit 6 (chain J) (COG0839; EC 7.1.1.2): TLL_RS03415 (WP_011056516.1, 200 aa)
- NuoC, NADH:ubiquinone oxidoreductase 27 kD subunit (chain C) (COG0852; EC 7.1.1.2): TLL_RS07250 (WP_011057270.1, 168 aa)
- NuoH, NADH:ubiquinone oxidoreductase subunit 1 (chain H) (COG1005; EC 7.1.1.2): TLL_RS03405 (WP_126985484.1, 372 aa)
- NuoN, NADH:ubiquinone oxidoreductase subunit 2 (chain N) (COG1007; EC 7.1.1.2): TLL_RS00220 (WP_011055900.1, 515 aa)
- NuoM, NADH:ubiquinone oxidoreductase subunit 4 (chain M) (COG1008; EC 7.1.1.2): TLL_RS03655 (WP_011056566.1, 529 aa), TLL_RS04585 (WP_164920778.1, 492 aa), TLL_RS09230 (WP_011057656.1, 533 aa), TLL_RS10780 (WP_164921221.1, 491 aa)
- NuoL, Membrane H+-translocase/NADH:ubiquinone oxidoreductase subunit 5 (chain L)/Multisubunit Na+/H+ antiporter, MnhA subunit (COG1009; EC 7.1.1.2): TLL_RS03660 (WP_011056567.1, 656 aa), TLL_RS04580 (WP_011056748.1, 611 aa), TLL_RS10775 (WP_011057958.1, 609 aa)
- NuoI, Formate hydrogenlyase subunit 6/NADH:ubiquinone oxidoreductase 23 kD subunit (chain I) (COG1143; EC 7.1.1.2): TLL_RS03410 (WP_011056515.1, 196 aa), TLL_RS09135 (WP_126986810.1, 149 aa), TLL_RS10610 (WP_011057929.1, 75 aa)
Not found in this genome: NuoG (COG1034), NuoF (COG1894), NuoE (COG1905), NDUFA12 (COG3761)
